Organism: Mus musculus (translated from human by orthology)
Evidence: text mining, prediction, high-throughput screens or automatic expansion of pathway diagrams; not curated as such by hand

Text-mined or predicted regulation:
- Tp53 (Cellular tumor antigen p53) regulates transcription of [this gene product] [PAZAR, DoRothEA confidence D; PMID 21394211]
- Transcription factors without a cited paper, each regulates transcription of [this gene product]: Cebpa, Ctcf, Egr1, Esr1, Fos, Foxa1, Foxp1, Gata3, Hnf4a, Mitf, Runx1, Tfap2c, Znf263 [PAZAR, DoRothEA confidence D]; Foxj2, Zfp273, Zfp457, Zfp58, Zfp595, Zfp708, Zfp738, Zfp85, Znf728 [ReMap, DoRothEA confidence D]; Prdm14 [PAZAR, ReMap, DoRothEA confidence B]
- Phosphorylation at Thr26 by Akt1 [Reactome]; Akt3 [Reactome]
- Phosphorylation at Ser184 by Akt1 [Reactome]; Akt3 [Reactome]

Target: Foxo6
Identifier: Q70KY4
Protein name: Forkhead box protein O6